# RNA biosynthesis > RNA polymerase II-dependent transcription > transcription co-activation > MEDIATOR complex > head module

Organism: Triticum aestivum
Source: MapMan bin assignment (PLAZA 5.0)

RNA biosynthesis > RNA polymerase II-dependent transcription > transcription co-activation > MEDIATOR complex > head module > component MED6 (3):
LOC123150746, LOC123159669, LOC123165554

RNA biosynthesis > RNA polymerase II-dependent transcription > transcription co-activation > MEDIATOR complex > head module > component MED30 (3):
- LOC123053144 (mediator of RNA polymerase II transcription subunit 30)
- LOC123189056 (mediator of RNA polymerase II transcription subunit 30)
- LOC123045308 (mediator of RNA polymerase II transcription subunit 30)

RNA biosynthesis > RNA polymerase II-dependent transcription > transcription co-activation > MEDIATOR complex > head module > component MED8 (3):
LOC123104809, LOC123113091, LOC123122611

RNA biosynthesis > RNA polymerase II-dependent transcription > transcription co-activation > MEDIATOR complex > head module > component MED11 (5):
LOC123127215 MED11 LOC123136813 LOC123144298 TraesCS7D03G1106500

RNA biosynthesis > RNA polymerase II-dependent transcription > transcription co-activation > MEDIATOR complex > head module > component MED17 (6):
- LOC123087905 (mediator of RNA polymerase II transcription subunit 17)
- LOC123149048 (mediator of RNA polymerase II transcription subunit 17)
- LOC123149427 (mediator of RNA polymerase II transcription subunit 17)
- LOC123156172 (mediator of RNA polymerase II transcription subunit 17)
- LOC123164880 (mediator of RNA polymerase II transcription subunit 17)
- LOC123166579 (mediator of RNA polymerase II transcription subunit 17)

RNA biosynthesis > RNA polymerase II-dependent transcription > transcription co-activation > MEDIATOR complex > head module > component MED18 (3):
LOC123132671, LOC123136762, LOC123144254

RNA biosynthesis > RNA polymerase II-dependent transcription > transcription co-activation > MEDIATOR complex > head module > component MED19 (11):
- LOC123058981 (uncharacterized LOC123058981)
- LOC123102159 (probable mediator of RNA polymerase II transcription subunit 19b)
- LOC123104913 (mediator of RNA polymerase II transcription subunit 19a)
- LOC123110302 (probable mediator of RNA polymerase II transcription subunit 19b)
- LOC123113203 (mediator of RNA polymerase II transcription subunit 19a)
- LOC123119336 (probable mediator of RNA polymerase II transcription subunit 19b)
- LOC123122727 (mediator of RNA polymerase II transcription subunit 19a)
- LOC123149759 (probable mediator of RNA polymerase II transcription subunit 19b)
- LOC123159355 (probable mediator of RNA polymerase II transcription subunit 19b)
- LOC123166550 (probable mediator of RNA polymerase II transcription subunit 19b)
- TraesCS5A03G0228200

RNA biosynthesis > RNA polymerase II-dependent transcription > transcription co-activation > MEDIATOR complex > head module > component MED20 (4):
LOC123103723, LOC123050369, LOC123111941, LOC123121498

RNA biosynthesis > RNA polymerase II-dependent transcription > transcription co-activation > MEDIATOR complex > head module > component MED22 (3):
LOC123059910, LOC123068391, LOC123076936

RNA biosynthesis > RNA polymerase II-dependent transcription > transcription co-activation > MEDIATOR complex > head module > component MED28 (3):
- LOC123113633 (mediator of RNA polymerase II transcription subunit 28)
- LOC123180563 (mediator of RNA polymerase II transcription subunit 28)
- LOC123191672 (mediator of RNA polymerase II transcription subunit 28)

Identifier: 15.3.4.4.1
Parent bin: RNA biosynthesis > RNA polymerase II-dependent transcription > transcription co-activation > MEDIATOR complex
Child terms with annotated genes: RNA biosynthesis > RNA polymerase II-dependent transcription > transcription co-activation > MEDIATOR complex > head module > component MED6 (3); RNA biosynthesis > RNA polymerase II-dependent transcription > transcription co-activation > MEDIATOR complex > head module > component MED30 (3); RNA biosynthesis > RNA polymerase II-dependent transcription > transcription co-activation > MEDIATOR complex > head module > component MED8 (3); RNA biosynthesis > RNA polymerase II-dependent transcription > transcription co-activation > MEDIATOR complex > head module > component MED11 (5); RNA biosynthesis > RNA polymerase II-dependent transcription > transcription co-activation > MEDIATOR complex > head module > component MED17 (6); RNA biosynthesis > RNA polymerase II-dependent transcription > transcription co-activation > MEDIATOR complex > head module > component MED18 (3); RNA biosynthesis > RNA polymerase II-dependent transcription > transcription co-activation > MEDIATOR complex > head module > component MED19 (11); RNA biosynthesis > RNA polymerase II-dependent transcription > transcription co-activation > MEDIATOR complex > head module > component MED20 (4); RNA biosynthesis > RNA polymerase II-dependent transcription > transcription co-activation > MEDIATOR complex > head module > component MED22 (3); RNA biosynthesis > RNA polymerase II-dependent transcription > transcription co-activation > MEDIATOR complex > head module > component MED28 (3)
